Organism: Lupinus albus
Source: MapMan bin assignment (PLAZA 5.0)

Transacting siRNA pathway (7):
Lalb_Chr02g0157271, Lalb_Chr03g0040861, Lalb_Chr09g0324051, Lalb_Chr12g0198551, Lalb_Chr16g0379301, Lalb_Chr21g0317261, Lalb_Chr23g0268561

MiRNA pathway (32):
Lalb_Chr01g0018451, Lalb_Chr03g0032411, Lalb_Chr03g0037491, Lalb_Chr04g0261021, Lalb_Chr04g0261301, Lalb_Chr04g0261331, Lalb_Chr04g0261341, Lalb_Chr04g0263091, Lalb_Chr05g0219011, Lalb_Chr05g0226301, Lalb_Chr07g0189491, Lalb_Chr09g0323371, Lalb_Chr09g0328161, Lalb_Chr09g0333691, Lalb_Chr11g0064911, Lalb_Chr12g0197521, Lalb_Chr12g0208461, Lalb_Chr13g0302191, Lalb_Chr14g0370361, Lalb_Chr14g0372871, Lalb_Chr15g0076461, Lalb_Chr15g0079371, Lalb_Chr15g0084551, Lalb_Chr15g0087461, Lalb_Chr16g0378691,
Lalb_Chr18g0053061, Lalb_Chr19g0132581, Lalb_Chr20g0112301, Lalb_Chr20g0114191, Lalb_Chr21g0304851, Lalb_Chr24g0398471, Lalb_Chr25g0288741

MiRNA/siRNA methyltransferase (2):
Lalb_Chr12g0208801, Lalb_Chr13g0291451

MapMan bin: RNA processing > mRNA silencing
Identifier: 16.9
Parent bin: RNA processing
Child terms with annotated genes: RNA processing > mRNA silencing > transacting siRNA pathway (7); RNA processing > mRNA silencing > miRNA pathway (32); RNA processing > mRNA silencing > miRNA/siRNA methyltransferase (HEN1) (2)
